Tetrahydrofolate biosynthesis in Campylobacter pinnipediorum subsp. caledonicus

Class: Cofactor biosynthesis. Proteins placed by automatic annotation (unreviewed entries).

Other members. Genes: folK (CPIN18021_1189, A0A1S6U964), folC (CPIN18021_1728, A0A1S6U9Z6)
